A KEGG organism pathway
Organism: Allorhizobium ampelinum (Prokaryotes > Bacteria > Alphaproteobacteria > Allorhizobium)
Projected from a reference pathway through KEGG orthologs, so not all of it need apply to this organism.

Reaction sequence 1:
(1) Phosphatidylethanolamine => Phosphatidyl-N-methylethanolamine. S-Adenosyl-L-methionine + Phosphatidylethanolamine <=> S-Adenosyl-L-homocysteine + Phosphatidyl-N-methylethanolamine (R02056, EC 2.1.1.17). Catalysed by phosphatidylethanolamine/phosphatidyl-N-methylethanolamine N-methyltransferase: Avi_0349.
(2) Phosphatidyl-N-methylethanolamine => Phosphatidyl-N-dimethylethanolamine. S-Adenosyl-L-methionine + Phosphatidyl-N-methylethanolamine <=> S-Adenosyl-L-homocysteine + Phosphatidyl-N-dimethylethanolamine (R03424, EC 2.1.1.71). Catalysed by phosphatidylethanolamine/phosphatidyl-N-methylethanolamine N-methyltransferase: Avi_0349.
(3) Phosphatidyl-N-dimethylethanolamine => Phosphatidylcholine. S-Adenosyl-L-methionine + Phosphatidyl-N-dimethylethanolamine <=> S-Adenosyl-L-homocysteine + Phosphatidylcholine (R01320, EC 2.1.1.71). Catalysed by phosphatidylethanolamine/phosphatidyl-N-methylethanolamine N-methyltransferase: Avi_0349.

Reaction sequence 2:
(1) Phosphatidate => CDP-diacylglycerol. CTP + Phosphatidate <=> Diphosphate + CDP-diacylglycerol (R01799, EC 2.7.7.41). Catalysed by phosphatidate cytidylyltransferase: cdsA (Avi_2519).
(2) CDP-diacylglycerol => Phosphatidylserine. CDP-diacylglycerol + L-Serine <=> CMP + Phosphatidylserine (R01800, EC 2.7.8.8). Catalysed by CDP-diacylglycerol---serine O-phosphatidyltransferase: pssA (Avi_1470), Avi_7112.
(3) Phosphatidylserine => Phosphatidylethanolamine. Phosphatidylserine <=> Phosphatidylethanolamine + CO2 (R02055, EC 4.1.1.65). Catalysed by phosphatidylserine decarboxylase: psd (Avi_1471).

Further reactions:
- 1,2-Diacyl-sn-glycerol => Phosphatidate. ATP + 1,2-Diacyl-sn-glycerol <=> ADP + Phosphatidate (R02240, EC 2.7.1.107). Catalysed by diacylglycerol kinase (ATP): dgk (Avi_2020).
- 1,2-Diacyl-sn-glycerol => Diacylglycerylhomoserine. 1,2-Diacyl-sn-glycerol + S-Adenosyl-L-methionine <=> Diacylglycerylhomoserine + 5'-Methylthioadenosine (R09072). Catalysed by S-adenosylmethionine-diacylglycerol 3-amino-3-carboxypropyl transferase: Avi_2914.
- Diacylglycerylhomoserine => Diacylglyceryl-N,N,N-trimethylhomoserine. Diacylglycerylhomoserine + 3 S-Adenosyl-L-methionine <=> Diacylglyceryl-N,N,N-trimethylhomoserine + 3 S-Adenosyl-L-homocysteine (R09073). Catalysed by S-adenosylmethionine-diacylgycerolhomoserine-N-methlytransferase: Avi_2916.
- Phosphatidylcholine => Choline phosphate + 1,2-Diacyl-sn-glycerol. Phosphatidylcholine + H2O <=> 1,2-Diacyl-sn-glycerol + Choline phosphate (R01312, EC 3.1.4.3). Catalysed by phospholipase C: Avi_3801, Avi_2739.
- sn-Glycero-3-phosphocholine => sn-Glycerol 3-phosphate + Choline. sn-Glycero-3-phosphocholine + H2O <=> Choline + sn-Glycerol 3-phosphate (R01030, EC 3.1.4.46). Catalysed by glycerophosphoryl diester phosphodiesterase: ugpQ (Avi_5255), Avi_2174, accF (Avi_2694).
- sn-Glycerol 3-phosphate <=> Glycerone phosphate. sn-Glycerol 3-phosphate + NAD+ <=> Glycerone phosphate + NADH + H+ (R00842, EC 1.1.1.94). Catalysed by glycerol-3-phosphate dehydrogenase (NAD(P)+): gpsA (Avi_4143).
- 1-Acyl-sn-glycerol 3-phosphate => Phosphatidate. Phosphatidate + CoA <=> 1-Acyl-sn-glycerol 3-phosphate + Acyl-CoA (R02241, EC 2.3.1.51). Catalysed by 1-acyl-sn-glycerol-3-phosphate acyltransferase: plsC (Avi_4030).
- sn-Glycerol 3-phosphate <=> Glycerone phosphate. sn-Glycerol 3-phosphate + NADP+ <=> Glycerone phosphate + NADPH + H+ (R00844, EC 1.1.1.94). Catalysed by glycerol-3-phosphate dehydrogenase (NAD(P)+): gpsA.
- sn-Glycerol 3-phosphate <=> Glycerone phosphate. sn-Glycerol 3-phosphate + FAD <=> Glycerone phosphate + FADH2 (R00848, EC 1.1.5.3). Catalysed by glycerol-3-phosphate dehydrogenase: glpD (Avi_0094).
- sn-Glycerol 3-phosphate => 1-Acyl-sn-glycerol 3-phosphate. Acyl phosphate + sn-Glycerol 3-phosphate <=> 1-Acyl-sn-glycerol 3-phosphate + Orthophosphate (R12241, EC 2.3.1.275). Catalysed by acyl phosphate:glycerol-3-phosphate acyltransferase: Avi_1760.
- Phosphatidylethanolamine => Ethanolamine phosphate + 1,2-Diacyl-sn-glycerol. Phosphatidylethanolamine + H2O <=> 1,2-Diacyl-sn-glycerol + Ethanolamine phosphate (R02052, EC 3.1.4.3). Catalysed by phospholipase C: Avi_3801, Avi_2739.
- Ethanolamine <=> Acetaldehyde. Ethanolamine <=> Acetaldehyde + Ammonia (R00749, EC 4.3.1.7). Catalysed by ethanolamine ammonia-lyase large subunit: Avi_6287; ethanolamine ammonia-lyase small subunit: Avi_6288.
- sn-Glycero-3-phosphoethanolamine => Ethanolamine + sn-Glycerol 3-phosphate. sn-Glycero-3-phosphoethanolamine + H2O <=> Ethanolamine + sn-Glycerol 3-phosphate (R01470, EC 3.1.4.46). Catalysed by glycerophosphoryl diester phosphodiesterase: ugpQ, Avi_2174, accF.
- CDP-diacylglycerol => Phosphatidate. CDP-diacylglycerol + H2O <=> CMP + Phosphatidate (R01797, EC 3.6.1.26). Catalysed by CDP-diacylglycerol pyrophosphatase: Avi_0842.
- CDP-diacylglycerol => Phosphatidylglycerophosphate. CDP-diacylglycerol + sn-Glycerol 3-phosphate <=> CMP + Phosphatidylglycerophosphate (R01801, EC 2.7.8.5). Catalysed by CDP-diacylglycerol---glycerol-3-phosphate 3-phosphatidyltransferase: pgsA (Avi_1556).
- Phosphatidylglycerophosphate => Phosphatidylglycerol. Phosphatidylglycerophosphate + H2O <=> Phosphatidylglycerol + Orthophosphate (R02029, EC 3.1.3.27). Catalysed by phosphatidylglycerophosphatase C: Avi_5237.
- Phosphatidylglycerol => 1,2-Diacyl-sn-glycerol + 1,2-Diacyl-sn-glycerol. Phosphatidylglycerol + H2O <=> 1,2-Diacyl-sn-glycerol + sn-Glycerol 3-phosphate (R02027, EC 3.1.4.3). Catalysed by phospholipase C: Avi_3801, Avi_2739.
- Phosphatidylglycerol => Cardiolipin. 2 Phosphatidylglycerol <=> Cardiolipin + Glycerol (R07390, EC 2.7.8.-). Catalysed by cardiolipin synthase A/B: cls (Avi_2878).
- CDP-diacylglycerol => Phosphatidylcholine. CDP-diacylglycerol + Choline <=> CMP + Phosphatidylcholine (R05794, EC 2.7.8.24). Catalysed by phosphatidylcholine synthase: pcs (Avi_2165).

Other genes on the map:
- pldB (Avi_3740): lysophospholipase [K01048; EC 3.1.1.5]

Name of this pathway: Glycerophospholipid metabolism - Allorhizobium ampelinum
KEGG pathway avi00564
Class: Metabolism > Lipid metabolism

Modules complete in this genome:
- Phosphatidylcholine (PC) biosynthesis, PE => PC (M00091)
- Phosphatidylethanolamine (PE) biosynthesis, PA => PS => PE (M00093)
